Pathway: Galactose metabolism - Methylomonas methanica
KEGG pathway mmt00052
Organism: Methylomonas methanica (Prokaryotes > Bacteria > other Gammaproteobacteria > Methylomonas)
The steps and any description are KEGG's general ones. This genome's genes are matched to them by orthology.
Class: Metabolism > Carbohydrate metabolism

Reactions
* UDP-alpha-D-galactose <=> UDP-glucose. UDP-glucose <=> UDP-alpha-D-galactose (R00291, EC 5.1.3.2). Catalysed by UDP-glucose 4-epimerase: Metme_2452.
* alpha-D-Glucose <=> alpha-D-Glucose 6-phosphate. ATP + alpha-D-Glucose <=> ADP + alpha-D-Glucose 6-phosphate (R01786, EC 2.7.1.2). Catalysed by glucokinase: Metme_4375.
* D-Glucose 1-phosphate <=> UDP-glucose. UTP + D-Glucose 1-phosphate <=> Diphosphate + UDP-glucose (R00289, EC 2.7.7.9). Catalysed by UTP--glucose-1-phosphate uridylyltransferase: Metme_0633.
* D-Glucose 1-phosphate <=> alpha-D-Glucose 6-phosphate (R00959, EC 5.4.2.2). Catalysed by phosphoglucomutase: Metme_0377; phosphomannomutase / phosphoglucomutase: Metme_3325.
